A KEGG organism pathway
Organism: Trueperella pyogenes TP6375 (Prokaryotes > Bacteria > Actinomycetota > Trueperella)
Derived from the reference map by orthology, which does not show that the pathway is active here.

Reaction sequence 1:
(1) Acetyl-[acyl-carrier protein] + Malonyl-[acyl-carrier protein] => Acetoacetyl-[acp]. Acetyl-[acyl-carrier protein] + Malonyl-[acyl-carrier protein] <=> Acetoacetyl-[acp] + CO2 + Acyl-carrier protein (R04355, EC 2.3.1.-). Catalysed by fatty acid synthase, bacteria type: CQ11_04125.
(2) Acetoacetyl-[acp] <=> (3R)-3-Hydroxybutanoyl-[acyl-carrier protein]. (3R)-3-Hydroxybutanoyl-[acyl-carrier protein] + NADP+ <=> Acetoacetyl-[acp] + NADPH + H+ (R04533, EC 2.3.1.-). Catalysed by fatty acid synthase, bacteria type: CQ11_04125.
(3) (3R)-3-Hydroxybutanoyl-[acyl-carrier protein] <=> But-2-enoyl-[acyl-carrier protein]. (3R)-3-Hydroxybutanoyl-[acyl-carrier protein] <=> But-2-enoyl-[acyl-carrier protein] + H2O (R04428, EC 2.3.1.-). Catalysed by fatty acid synthase, bacteria type: CQ11_04125.
(4) But-2-enoyl-[acyl-carrier protein] <=> Butyryl-[acp]. Butyryl-[acp] + NAD+ <=> But-2-enoyl-[acyl-carrier protein] + NADH + H+ (R04429, EC 2.3.1.-). Catalysed by fatty acid synthase, bacteria type: CQ11_04125.
(5) Butyryl-[acp] + Malonyl-[acyl-carrier protein] => 3-Oxohexanoyl-[acp]. Butyryl-[acp] + Malonyl-[acyl-carrier protein] <=> 3-Oxohexanoyl-[acp] + CO2 + Acyl-carrier protein (R04952, EC 2.3.1.-). Catalysed by fatty acid synthase, bacteria type: CQ11_04125.
(6) 3-Oxohexanoyl-[acp] <=> (3R)-3-Hydroxyhexanoyl-[acyl-carrier protein]. (3R)-3-Hydroxyhexanoyl-[acyl-carrier protein] + NADP+ <=> 3-Oxohexanoyl-[acp] + NADPH + H+ (R04953, EC 2.3.1.-). Catalysed by fatty acid synthase, bacteria type: CQ11_04125.
(7) (3R)-3-Hydroxyhexanoyl-[acyl-carrier protein] <=> trans-Hex-2-enoyl-[acp]. (3R)-3-Hydroxyhexanoyl-[acyl-carrier protein] <=> trans-Hex-2-enoyl-[acp] + H2O (R04954, EC 2.3.1.-). Catalysed by fatty acid synthase, bacteria type: CQ11_04125.
(8) trans-Hex-2-enoyl-[acp] <=> Hexanoyl-[acp]. Hexanoyl-[acp] + NAD+ <=> trans-Hex-2-enoyl-[acp] + NADH + H+ (R04955, EC 2.3.1.-). Catalysed by fatty acid synthase, bacteria type: CQ11_04125.
(9) Hexanoyl-[acp] + Malonyl-[acyl-carrier protein] => 3-Oxooctanoyl-[acp]. Hexanoyl-[acp] + Malonyl-[acyl-carrier protein] <=> 3-Oxooctanoyl-[acp] + CO2 + Acyl-carrier protein (R04957, EC 2.3.1.-). Catalysed by fatty acid synthase, bacteria type: CQ11_04125.
(10) 3-Oxooctanoyl-[acp] <=> (3R)-3-Hydroxyoctanoyl-[acyl-carrier protein]. (3R)-3-Hydroxyoctanoyl-[acyl-carrier protein] + NADP+ <=> 3-Oxooctanoyl-[acp] + NADPH + H+ (R04536, EC 2.3.1.-). Catalysed by fatty acid synthase, bacteria type: CQ11_04125.
(11) (3R)-3-Hydroxyoctanoyl-[acyl-carrier protein] <=> trans-Oct-2-enoyl-[acp]. (3R)-3-Hydroxyoctanoyl-[acyl-carrier protein] <=> trans-Oct-2-enoyl-[acp] + H2O (R04537, EC 2.3.1.-). Catalysed by fatty acid synthase, bacteria type: CQ11_04125.
(12) trans-Oct-2-enoyl-[acp] <=> Octanoyl-[acp]. Octanoyl-[acp] + NAD+ <=> trans-Oct-2-enoyl-[acp] + NADH + H+ (R04958, EC 2.3.1.-). Catalysed by fatty acid synthase, bacteria type: CQ11_04125.
(13) Octanoyl-[acp] + Malonyl-[acyl-carrier protein] => 3-Oxodecanoyl-[acp]. Octanoyl-[acp] + Malonyl-[acyl-carrier protein] <=> 3-Oxodecanoyl-[acp] + CO2 + Acyl-carrier protein (R04960, EC 2.3.1.-). Catalysed by fatty acid synthase, bacteria type: CQ11_04125.
(14) 3-Oxodecanoyl-[acp] <=> (3R)-3-Hydroxydecanoyl-[acyl-carrier protein]. (3R)-3-Hydroxydecanoyl-[acyl-carrier protein] + NADP+ <=> 3-Oxodecanoyl-[acp] + NADPH (R04534, EC 2.3.1.-). Catalysed by fatty acid synthase, bacteria type: CQ11_04125.
(15) (3R)-3-Hydroxydecanoyl-[acyl-carrier protein] <=> trans-Dec-2-enoyl-[acp]. (3R)-3-Hydroxydecanoyl-[acyl-carrier protein] <=> trans-Dec-2-enoyl-[acp] + H2O (R04535, EC 2.3.1.-). Catalysed by fatty acid synthase, bacteria type: CQ11_04125.
(16) trans-Dec-2-enoyl-[acp] <=> Decanoyl-[acp]. Decanoyl-[acp] + NAD+ <=> trans-Dec-2-enoyl-[acp] + NADH + H+ (R04961, EC 2.3.1.-). Catalysed by fatty acid synthase, bacteria type: CQ11_04125.
(17) Decanoyl-[acp] + Malonyl-[acyl-carrier protein] => 3-Oxododecanoyl-[acp]. Decanoyl-[acp] + Malonyl-[acyl-carrier protein] <=> 3-Oxododecanoyl-[acp] + CO2 + Acyl-carrier protein (R04963, EC 2.3.1.-). Catalysed by fatty acid synthase, bacteria type: CQ11_04125.
(18) 3-Oxododecanoyl-[acp] <=> (3R)-3-Hydroxydodecanoyl-[acyl-carrier protein]. (3R)-3-Hydroxydodecanoyl-[acyl-carrier protein] + NADP+ <=> 3-Oxododecanoyl-[acp] + NADPH + H+ (R04964, EC 2.3.1.-). Catalysed by fatty acid synthase, bacteria type: CQ11_04125.
(19) (3R)-3-Hydroxydodecanoyl-[acyl-carrier protein] <=> trans-Dodec-2-enoyl-[acp]. (3R)-3-Hydroxydodecanoyl-[acyl-carrier protein] <=> trans-Dodec-2-enoyl-[acp] + H2O (R04965, EC 2.3.1.-). Catalysed by fatty acid synthase, bacteria type: CQ11_04125.
(20) trans-Dodec-2-enoyl-[acp] <=> Dodecanoyl-[acyl-carrier protein]. Dodecanoyl-[acyl-carrier protein] + NAD+ <=> trans-Dodec-2-enoyl-[acp] + NADH + H+ (R04724, EC 2.3.1.-). Catalysed by fatty acid synthase, bacteria type: CQ11_04125.
(21) Dodecanoyl-[acyl-carrier protein] + Malonyl-[acyl-carrier protein] => 3-Oxotetradecanoyl-[acp]. Dodecanoyl-[acyl-carrier protein] + Malonyl-[acyl-carrier protein] <=> 3-Oxotetradecanoyl-[acp] + CO2 + Acyl-carrier protein (R04726, EC 2.3.1.-). Catalysed by fatty acid synthase, bacteria type: CQ11_04125.
(22) 3-Oxotetradecanoyl-[acp] <=> (3R)-3-Hydroxytetradecanoyl-[acyl-carrier protein]. (3R)-3-Hydroxytetradecanoyl-[acyl-carrier protein] + NADP+ <=> 3-Oxotetradecanoyl-[acp] + NADPH + H+ (R04566, EC 2.3.1.-). Catalysed by fatty acid synthase, bacteria type: CQ11_04125.
(23) (3R)-3-Hydroxytetradecanoyl-[acyl-carrier protein] <=> trans-Tetradec-2-enoyl-[acp]. (3R)-3-Hydroxytetradecanoyl-[acyl-carrier protein] <=> trans-Tetradec-2-enoyl-[acp] + H2O (R04568, EC 2.3.1.-). Catalysed by fatty acid synthase, bacteria type: CQ11_04125.
(24) trans-Tetradec-2-enoyl-[acp] <=> Tetradecanoyl-[acp]. Tetradecanoyl-[acp] + NAD+ <=> trans-Tetradec-2-enoyl-[acp] + NADH + H+ (R04966, EC 2.3.1.-). Catalysed by fatty acid synthase, bacteria type: CQ11_04125.
(25) Tetradecanoyl-[acp] + Malonyl-[acyl-carrier protein] => 3-Oxohexadecanoyl-[acp]. Tetradecanoyl-[acp] + Malonyl-[acyl-carrier protein] <=> 3-Oxohexadecanoyl-[acp] + CO2 + Acyl-carrier protein (R04968, EC 2.3.1.-). Catalysed by fatty acid synthase, bacteria type: CQ11_04125.
(26) 3-Oxohexadecanoyl-[acp] <=> (3R)-3-Hydroxypalmitoyl-[acyl-carrier protein]. (3R)-3-Hydroxypalmitoyl-[acyl-carrier protein] + NADP+ <=> 3-Oxohexadecanoyl-[acp] + NADPH + H+ (R04543, EC 2.3.1.-). Catalysed by fatty acid synthase, bacteria type: CQ11_04125.
(27) (3R)-3-Hydroxypalmitoyl-[acyl-carrier protein] <=> trans-Hexadec-2-enoyl-[acp]. (3R)-3-Hydroxypalmitoyl-[acyl-carrier protein] <=> trans-Hexadec-2-enoyl-[acp] + H2O (R04544, EC 2.3.1.-). Catalysed by fatty acid synthase, bacteria type: CQ11_04125.
(28) trans-Hexadec-2-enoyl-[acp] <=> Hexadecanoyl-[acp]. Hexadecanoyl-[acp] + NAD+ <=> trans-Hexadec-2-enoyl-[acp] + NADH + H+ (R04969, EC 2.3.1.-). Catalysed by fatty acid synthase, bacteria type: CQ11_04125.

Reaction sequence 2:
(1) Acetyl-CoA <=> Malonyl-CoA. ATP + Acetyl-CoA + HCO3- <=> ADP + Orthophosphate + Malonyl-CoA (R00742, EC 6.4.1.2). Catalysed by acetyl-CoA/propionyl-CoA/long-chain acyl-CoA carboxylase, biotin carboxylase, biotin carboxyl carrier protein: CQ11_04135.
(2) Malonyl-CoA => Malonyl-[acyl-carrier protein]. Malonyl-CoA + Acyl-carrier protein <=> CoA + Malonyl-[acyl-carrier protein] (R01626, EC 2.3.1.-). Catalysed by fatty acid synthase, bacteria type: CQ11_04125.
(3) From the substrate of step 1: Acetyl-CoA => Acetyl-[acyl-carrier protein]. Acetyl-CoA + Acyl-carrier protein <=> CoA + Acetyl-[acyl-carrier protein] (R01624, EC 2.3.1.-). Catalysed by fatty acid synthase, bacteria type: CQ11_04125.
(4) Acetyl-[acyl-carrier protein] + Malonyl-[acyl-carrier protein] => Acetoacetyl-[acp]. Reaction R04355 (CQ11_04125), as in step 1 of reaction sequence 1.

Further reactions:
- Hexadecanoic acid => Palmitoyl-CoA. ATP + Hexadecanoic acid + CoA <=> AMP + Palmitoyl-CoA + Diphosphate (R01280, EC 6.2.1.3). Catalysed by long-chain-fatty-acid---CoA ligase: CQ11_01700, CQ11_02175.
- Hexadecanoyl-[acp] + Malonyl-[acyl-carrier protein] => 3-Oxostearoyl-[acp]. Hexadecanoyl-[acp] + Malonyl-[acyl-carrier protein] <=> 3-Oxostearoyl-[acp] + Acyl-carrier protein + CO2 (R07762, EC 2.3.1.-). Catalysed by fatty acid synthase, bacteria type: CQ11_04125.
- 3-Oxostearoyl-[acp] <=> (3R)-3-Hydroxyoctadecanoyl-[acyl-carrier protein]. 3-Oxostearoyl-[acp] + NADPH + H+ <=> (3R)-3-Hydroxyoctadecanoyl-[acyl-carrier protein] + NADP+ (R07763, EC 2.3.1.-). Catalysed by fatty acid synthase, bacteria type: CQ11_04125.
- (3R)-3-Hydroxyoctadecanoyl-[acyl-carrier protein] <=> (2E)-Octadecenoyl-[acp]. (3R)-3-Hydroxyoctadecanoyl-[acyl-carrier protein] <=> (2E)-Octadecenoyl-[acp] + H2O (R07764, EC 2.3.1.-). Catalysed by fatty acid synthase, bacteria type: CQ11_04125.
- (2E)-Octadecenoyl-[acp] <=> Octadecanoyl-[acyl-carrier protein]. (2E)-Octadecenoyl-[acp] + NADH + H+ <=> Octadecanoyl-[acyl-carrier protein] + NAD+ (R07765, EC 2.3.1.-). Catalysed by fatty acid synthase, bacteria type: CQ11_04125.
- Hexadecanoyl-[acp] => Palmitoyl-CoA. Hexadecanoyl-[acp] + CoA <=> Palmitoyl-CoA + Acyl-carrier protein (R10700, EC 2.3.1.-). Catalysed by fatty acid synthase, bacteria type: CQ11_04125.
- Long-chain fatty acid => Long-chain acyl-CoA. ATP + Long-chain fatty acid + CoA <=> AMP + Diphosphate + Long-chain acyl-CoA (R00390, EC 6.2.1.3). Catalysed by long-chain-fatty-acid---CoA ligase: CQ11_01700, CQ11_02175.
- Malonyl-CoA + Acetyl-CoA => Long-chain acyl-CoA. Acetyl-CoA + n Malonyl-CoA + n NADPH + n NADH + 2n H+ <=> Long-chain acyl-CoA + n CoA + n CO2 + n NADP+ + n NAD+ + n H2O (R12328, EC 2.3.1.-). Catalysed by fatty acid synthase, bacteria type: CQ11_04125.

The pathway described above: Fatty acid biosynthesis - Trueperella pyogenes TP6375
KEGG pathway tpy00061
Class: Metabolism > Lipid metabolism

Modules complete in this genome:
- beta-Oxidation, acyl-CoA synthesis (M00086)
- Fatty acid biosynthesis, elongation (M00083)
